Nicotinate and nicotinamide metabolism - Halichoeres trimaculatus (threespot wrasse)
KEGG pathway htc00760
Organism: Halichoeres trimaculatus (threespot wrasse) (Eukaryotes > Animals > Fishes > other Teleostei)
The steps and any description are KEGG's general ones. This genome's genes are matched to them by orthology.
Only part of this genome's gene assignments is listed here.
Class: Metabolism > Metabolism of cofactors and vitamins

NAD biosynthesis, aspartate => quinolinate => NAD (module M00115, partly present):
1) L-Aspartate => Iminoaspartate. Reaction R00481 or R07410 or R07407.
2) Iminoaspartate => Quinolinate. Reaction R04292.
3) Quinolinate => Nicotinate D-ribonucleotide. Nicotinate D-ribonucleotide + Diphosphate + CO2 <=> Quinolinate + 5-Phospho-alpha-D-ribose 1-diphosphate (R03348, EC 2.4.2.19). Catalysed by nicotinate-nucleotide pyrophosphorylase (carboxylating): 141784746.
4) Nicotinate D-ribonucleotide <=> Deamino-NAD+. ATP + Nicotinate D-ribonucleotide <=> Diphosphate + Deamino-NAD+ (R03005, EC 2.7.7.1, 2.7.7.18). Catalysed by nicotinamide mononucleotide adenylyltransferase: nmnat1 (141799306), nmnat2 (141803956), nmnat3 (141804284).
5) Deamino-NAD+ => NAD+. ATP + Deamino-NAD+ + L-Glutamine + H2O <=> AMP + Diphosphate + NAD+ + L-Glutamate (R00257, EC 6.3.5.1). Catalysed by NAD+ synthase (glutamine-hydrolysing): nadsyn1 (141788358).

Further reactions:
* Nicotinate D-ribonucleotide <=> Nicotinate. Nicotinate D-ribonucleotide + Diphosphate + ADP + Orthophosphate <=> Nicotinate + 5-Phospho-alpha-D-ribose 1-diphosphate + ATP + H2O + H+ (R01724, EC 6.3.4.21). Catalysed by nicotinate phosphoribosyltransferase: naprt (141788696).
* Nicotinate D-ribonucleotide => Nicotinate D-ribonucleoside. Nicotinate D-ribonucleotide + H2O <=> Nicotinate D-ribonucleoside + Orthophosphate (R03346, EC 3.1.3.5). Catalysed by 5'-nucleotidase: nt5m (141785195), nt5c2a (141795004), 141796754, 141801802, nt5c1aa (141802988), nt5c2b (141805247), nt5c2l1 (141805359), 141806043; 5'-nucleotidase: nt5e (141801875).
* Nicotinate D-ribonucleoside <=> Nicotinate. Nicotinate D-ribonucleoside + Orthophosphate <=> Nicotinate + alpha-D-Ribose 1-phosphate + H+ (R02295, EC 2.4.2.1). Catalysed by purine-nucleoside phosphorylase: pnp4a (141794826), pnp6 (141796445), pnp4b (141800438), pnp5b (141804340), pnp5a (141811167).
* Nicotinate D-ribonucleoside => Nicotinate D-ribonucleotide. Nicotinate D-ribonucleotide + ADP <=> Nicotinate D-ribonucleoside + ATP (R03347, EC 2.7.1.173). Catalysed by nicotinamide/nicotinate riboside kinase: mibp2 (141787756), mibp (141788946), nmrk1 (141790774), 141804489.
* Deamino-NAD+ => Nicotinate D-ribonucleotide. Deamino-NAD+ + H2O <=> AMP + Nicotinate D-ribonucleotide (R03004, EC 3.6.1.22, 3.6.1.9). Catalysed by ectonucleotide pyrophosphatase/phosphodiesterase family member 1/3: enpp1 (141802250), 141802688; NAD+ diphosphatase: nudt13 (141785343), nudt12 (141790641).
* NAD+ => Nicotinamide. NAD+ + H2O <=> Nicotinamide + ADP-ribose (R00102, EC 3.2.2.6). Catalysed by ADP-ribosyl cyclase 1: 141807608, 141807835.
* 1-Methylnicotinamide => N1-Methyl-4-pyridone-5-carboxamide. 1-Methylnicotinamide + Oxygen + H2O <=> N1-Methyl-4-pyridone-5-carboxamide + Hydrogen peroxide + H+ (R04085, EC 1.2.3.1). Catalysed by aldehyde oxidase: aox6 (141785827), aox5 (141785828).
* 1-Methylnicotinamide => N1-Methyl-2-pyridone-5-carboxamide. 1-Methylnicotinamide + Oxygen + H2O <=> N1-Methyl-2-pyridone-5-carboxamide + Hydrogen peroxide + H+ (R08408, EC 1.2.3.1). Catalysed by aldehyde oxidase: aox6, aox5.
* NAD+ => Nicotinamide D-ribonucleotide. NAD+ + H2O <=> AMP + Nicotinamide D-ribonucleotide (R00103, EC 3.6.1.22, 3.6.1.9). Catalysed by ectonucleotide pyrophosphatase/phosphodiesterase family member 1/3: enpp1, 141802688; NAD+ diphosphatase: nudt13, nudt12.
* Nicotinamide D-ribonucleotide <=> NAD+. ATP + Nicotinamide D-ribonucleotide <=> Diphosphate + NAD+ (R00137, EC 2.7.7.1, 2.7.7.18). Catalysed by nicotinamide mononucleotide adenylyltransferase: nmnat1, nmnat2, nmnat3.
* NAD+ => NADP+. ATP + NAD+ <=> ADP + NADP+ (R00104, EC 2.7.1.23). Catalysed by NAD+ kinase: nadka (141798915), nadkb (141804016), nadk2 (141805933).
* NADP+ => Nicotinamide. NADP+ + Nicotinate <=> Nicotinamide + Nicotinic acid adenine dinucleotide phosphate (R00119, EC 2.4.99.20). Catalysed by ADP-ribosyl cyclase 1: 141807608, 141807835.
* NAD+ => Nicotinamide. NAD+ + Histone N6-acetyl-L-lysine + H2O <=> Nicotinamide + Histone-L-lysine + O-Acetyl-ADP-ribose + H+ (R10633, EC 2.3.1.286). Catalysed by NAD-dependent protein deacetylase sirtuin 2: sirt2 (141798395); NAD-dependent protein deacetylase sirtuin 3: sirt3 (141788002), 141796454; NAD-dependent protein deacetylase sirtuin 7: sirt7 (141805485).
* NAD+ => Nicotinamide. NAD+ + Protein N6-acetyl-L-lysine + H2O <=> Nicotinamide + Protein lysine + O-Acetyl-ADP-ribose + H+ (R10634, EC 2.3.1.286). Catalysed by NAD-dependent protein deacetylase sirtuin 2: sirt2; NAD-dependent protein deacetylase sirtuin 3: sirt3, 141796454; NAD-dependent protein deacetylase sirtuin 7: sirt7.
* NAD+ <=> NADP+. NADPH + NAD+ + H+ <=> NADP+ + NADH + H+ (R13176, EC 7.1.1.1). Catalysed by proton-translocating NAD(P)+ transhydrogenase: nnt2 (141787744), nnt (141805164).
* Nicotinamide D-ribonucleotide <=> Nicotinamide. Nicotinamide D-ribonucleotide + Diphosphate <=> Nicotinamide + 5-Phospho-alpha-D-ribose 1-diphosphate (R01271, EC 2.4.2.12). Catalysed by nicotinamide phosphoribosyltransferase: nampt2 (141796803), nampt1 (141810684).
* Nicotinamide D-ribonucleotide => Nicotinamide-beta-riboside. Nicotinamide D-ribonucleotide + H2O <=> Nicotinamide-beta-riboside + Orthophosphate (R02323, EC 3.1.3.5). Catalysed by 5'-nucleotidase: nt5m, nt5c2a, 141796754, 141801802, nt5c1aa, nt5c2b, nt5c2l1, 141806043; 5'-nucleotidase: nt5e.
* Nicotinamide-beta-riboside <=> Nicotinamide. Nicotinamide-beta-riboside + Orthophosphate <=> Nicotinamide + alpha-D-Ribose 1-phosphate (R02294, EC 2.4.2.1). Catalysed by purine-nucleoside phosphorylase: pnp4a, pnp6, pnp4b, pnp5b, pnp5a.
* Nicotinamide-beta-riboside => Nicotinamide D-ribonucleotide. ATP + Nicotinamide-beta-riboside <=> ADP + Nicotinamide D-ribonucleotide (R02324, EC 2.7.1.22). Catalysed by nicotinamide/nicotinate riboside kinase: mibp2, mibp, nmrk1, 141804489.

Modules complete in this genome:
* NAD biosynthesis, tryptophan => quinolinate => NAD (M00912)
